# Protein translocation > nucleus > nucleocytoplasmic transport > nuclear pore complex (NPC) > linker subcomplex

Organism: Saccharum spontaneum
Source: MapMan bin assignment (PLAZA 5.0)

Protein translocation > nucleus > nucleocytoplasmic transport > nuclear pore complex (NPC) > linker subcomplex > scaffold nucleoporin (NUP93) (4):
Sspon.01G0009750-1A, Sspon.01G0009750-2B, Sspon.01G0009750-3D, Sspon.02G0001430-4P

Protein translocation > nucleus > nucleocytoplasmic transport > nuclear pore complex (NPC) > linker subcomplex > scaffold nucleoporin (NUP88) (3):
Sspon.05G0031110-2D, Sspon.05G0031110-1P, Sspon.05G0031110-1C

Identifier: 23.5.1.1.3
Parent bin: Protein translocation > nucleus > nucleocytoplasmic transport > nuclear pore complex (NPC)
Child terms with annotated genes: Protein translocation > nucleus > nucleocytoplasmic transport > nuclear pore complex (NPC) > linker subcomplex > scaffold nucleoporin (NUP93) (4); Protein translocation > nucleus > nucleocytoplasmic transport > nuclear pore complex (NPC) > linker subcomplex > scaffold nucleoporin (NUP88) (3)
